Organism: Lutispora thermophila DSM 19022. Proteins placed by automatic annotation (unreviewed entries).

Sub-pathway: UDP-alpha-D-glucuronate from UDP-alpha-D-glucose
Step 1 of 1: UDP-glucose 6-dehydrogenase (EC 1.1.1.22). Genes: SAMN02745176_00891 (A0A1M6CQ09)
  UDP-alpha-D-glucose + 2 NAD(+) + H2O = UDP-alpha-D-glucuronate + 2 NADH + 3 H(+) [RHEA:23596]

Pathway: UDP-alpha-D-glucuronate biosynthesis (nucleotide-sugar biosynthesis) in Lutispora thermophila DSM 19022.
